Organism: Daucus carota
Source: MapMan bin assignment (PLAZA 5.0)

Genes assigned to this bin (1):
- DCAR_022028

MapMan bin: Protein modification > cysteine disulfide formation > chloroplast > protein disulfide isomerase (SCO2/CYO1)
Identifier: 18.12.2.3
Parent bin: Protein modification > cysteine disulfide formation > chloroplast
